MapMan bin: Protein homeostasis > proteolysis > metallopeptidase activities > aminopeptidase activities
Species: Vaccinium macrocarpon
Database: MapMan bin assignment (PLAZA 5.0)
Identifier: 19.4.5.6
Parent bin: Protein homeostasis > proteolysis > metallopeptidase activities
Child terms with annotated genes: Protein homeostasis > proteolysis > metallopeptidase activities > aminopeptidase activities > M24-class methionyl aminopeptidase (MAP1) (5); Protein homeostasis > proteolysis > metallopeptidase activities > aminopeptidase activities > M24-class methionyl aminopeptidase (MAP2) (1); Protein homeostasis > proteolysis > metallopeptidase activities > aminopeptidase activities > M17-class leucyl aminopeptidase (LAP) (2); Protein homeostasis > proteolysis > metallopeptidase activities > aminopeptidase activities > M18-class aspartyl aminopeptidase (DAP) (2); Protein homeostasis > proteolysis > metallopeptidase activities > aminopeptidase activities > M1-class neutral/aromatic-hydroxyl amino acid aminopeptidase (4); Protein homeostasis > proteolysis > metallopeptidase activities > aminopeptidase activities > M20-class IAA-amino acid hydrolase (8)

Protein homeostasis > proteolysis > metallopeptidase activities > aminopeptidase activities > M24-class methionyl aminopeptidase (MAP1) (5):
- vmacro05329
- vmacro10532
- vmacro13425
- vmacro08891
- vmacro13424

Protein homeostasis > proteolysis > metallopeptidase activities > aminopeptidase activities > M24-class methionyl aminopeptidase (MAP2) (1):
vmacro00738

Protein homeostasis > proteolysis > metallopeptidase activities > aminopeptidase activities > M17-class leucyl aminopeptidase (LAP) (2):
- vmacro16801
- vmacro06083

Protein homeostasis > proteolysis > metallopeptidase activities > aminopeptidase activities > M18-class aspartyl aminopeptidase (DAP) (2):
- vmacro10303
- vmacro20471

Protein homeostasis > proteolysis > metallopeptidase activities > aminopeptidase activities > M1-class neutral/aromatic-hydroxyl amino acid aminopeptidase (4):
vmacro05076, vmacro07094, vmacro11386, vmacro22221

Protein homeostasis > proteolysis > metallopeptidase activities > aminopeptidase activities > M20-class IAA-amino acid hydrolase (8):
vmacro00840 vmacro06456 vmacro07427 vmacro07450 vmacro10826 vmacro16285 vmacro18829 vmacro23097
